Glutamine biosynthesis in Arsenicicoccus oral taxon 190 F0371

Genome GCF_001189535.1 (Actinomycetota); 6 of 6 orthologous groups present.

- GdhA, Glutamate dehydrogenase (COG0334; EC 1.4.1.2;EC 1.4.1.4): ADJ73_RS02205 (WP_050346912.1, 450 aa), ADJ73_RS06545 (WP_050347602.1, 343 aa)
  L-glutamate + NAD(+) + H2O = 2-oxoglutarate + NH4(+) + NADH + H(+); L-glutamate + NADP(+) + H2O = 2-oxoglutarate + NH4(+) + NADPH + H(+)
- GlnA, Glutamine synthetase (COG0174; EC 6.3.1.2): ADJ73_RS10455 (WP_050348217.1, 493 aa), ADJ73_RS13880 (WP_050348759.1, 474 aa), ADJ73_RS13935 (WP_050348768.1, 449 aa), ADJ73_RS15195 (WP_050348966.1, 454 aa)
  L-glutamate + NH4(+) + ATP = L-glutamine + ADP + phosphate + H(+)
- GltB1, Glutamate synthase domain 1 (COG0067; EC 1.4.1.13): ADJ73_RS11385 (WP_082177160.1, 1535 aa)
  2 L-glutamate + NADP(+) = L-glutamine + 2-oxoglutarate + NADPH + H(+)
- GltB2, Glutamate synthase domain 2 (COG0069; EC 1.4.1.13): ADJ73_RS11160 (WP_050348320.1, 524 aa), ADJ73_RS11385 (WP_082177160.1, 1535 aa)
  2 L-glutamate + NADP(+) = L-glutamine + 2-oxoglutarate + NADPH + H(+)
- GltB3, Glutamate synthase domain 3 (COG0070; EC 1.4.1.13): ADJ73_RS11385 (WP_082177160.1, 1535 aa)
  2 L-glutamate + NADP(+) = L-glutamine + 2-oxoglutarate + NADPH + H(+)
- GltD, NADPH-dependent glutamate synthase small chain (COG0493; EC 1.4.1.13): ADJ73_RS11390 (WP_050348358.1, 485 aa), ADJ73_RS15110 (WP_050348953.1, 449 aa)
  2 L-glutamate + NADP(+) = L-glutamine + 2-oxoglutarate + NADPH + H(+)
